Pathway: Pantothenate and CoA biosynthesis - Pseudonocardia broussonetiae
KEGG pathway pbro00770
Organism: Pseudonocardia broussonetiae (Prokaryotes > Bacteria > Actinomycetota > Pseudonocardia)
Derived from the reference map by orthology, which does not show that the pathway is active here.
Class: Metabolism > Metabolism of cofactors and vitamins

## Pantothenate biosynthesis, valine/L-aspartate => pantothenate (module M00119, complete in this genome)
1) L-Valine <=> 3-Methyl-2-oxobutanoic acid. L-Valine + 2-Oxoglutarate <=> 3-Methyl-2-oxobutanoic acid + L-Glutamate (R01214, EC 2.6.1.42). Catalysed by branched-chain amino acid aminotransferase: HOP40_07850, HOP40_18860, HOP40_32090.
2) 3-Methyl-2-oxobutanoic acid => 2-Dehydropantoate. 5,10-Methylenetetrahydrofolate + 3-Methyl-2-oxobutanoic acid + H2O <=> Tetrahydrofolate + 2-Dehydropantoate (R01226, EC 2.1.2.11). Catalysed by 3-methyl-2-oxobutanoate hydroxymethyltransferase: panB (HOP40_33855).
3) 2-Dehydropantoate <=> (R)-Pantoate. (R)-Pantoate + NADP+ <=> 2-Dehydropantoate + NADPH + H+ (R02472, EC 1.1.1.169). Catalysed by 2-dehydropantoate 2-reductase: HOP40_22025, HOP40_31040.
4) New starting compound: L-Aspartate => beta-Alanine. L-Aspartate <=> beta-Alanine + CO2 (R00489, EC 4.1.1.11). Catalysed by aspartate 1-decarboxylase: HOP40_09565.
5) (R)-Pantoate + beta-Alanine => Pantothenate. ATP + (R)-Pantoate + beta-Alanine <=> AMP + Diphosphate + Pantothenate (R02473, EC 6.3.2.1). Catalysed by pantoate--beta-alanine ligase: HOP40_09560.

## Coenzyme A biosynthesis, pantothenate => CoA (module M00120, complete in this genome)
1) Pantothenate => D-4'-Phosphopantothenate. ATP + Pantothenate <=> ADP + D-4'-Phosphopantothenate (R03018, EC 2.7.1.33). Catalysed by type I pantothenate kinase: HOP40_25290; type III pantothenate kinase: HOP40_09570.
2) D-4'-Phosphopantothenate => (R)-4'-Phosphopantothenoyl-L-cysteine. CTP + D-4'-Phosphopantothenate + L-Cysteine <=> CMP + Diphosphate + (R)-4'-Phosphopantothenoyl-L-cysteine (R04231, EC 6.3.2.5). Catalysed by phosphopantothenoylcysteine decarboxylase / phosphopantothenate---cysteine ligase: coaBC (HOP40_24020).
3) (R)-4'-Phosphopantothenoyl-L-cysteine => Pantetheine 4'-phosphate. (R)-4'-Phosphopantothenoyl-L-cysteine <=> Pantetheine 4'-phosphate + CO2 (R03269, EC 4.1.1.36). Catalysed by phosphopantothenoylcysteine decarboxylase / phosphopantothenate---cysteine ligase: coaBC.
4) Pantetheine 4'-phosphate <=> Dephospho-CoA. ATP + Pantetheine 4'-phosphate <=> Diphosphate + Dephospho-CoA (R03035, EC 2.7.7.3). Catalysed by pantetheine-phosphate adenylyltransferase: coaD (HOP40_34310).
5) Dephospho-CoA => CoA. ATP + Dephospho-CoA <=> ADP + CoA (R00130, EC 2.7.1.24). Catalysed by dephospho-CoA kinase: HOP40_28065.

## Further reactions
- 3-Aminopropanal => beta-Alanine. 3-Aminopropanal + NAD+ + H2O <=> beta-Alanine + NADH + H+ (R00904, EC 1.2.1.3). Catalysed by aldehyde dehydrogenase (NAD+): HOP40_12855, HOP40_15695, HOP40_18120, HOP40_21530, HOP40_27515, HOP40_32730.
- CoA + Apo-[acyl-carrier protein] => Acyl-carrier protein + Adenosine 3',5'-bisphosphate. CoA + Apo-[acyl-carrier protein] <=> Adenosine 3',5'-bisphosphate + Acyl-carrier protein (R01625, EC 2.7.8.-). Catalysed by 4'-phosphopantetheinyl transferase: HOP40_18770.
- Pyruvate => (S)-2-Acetolactate. (S)-2-Acetolactate + CO2 <=> 2 Pyruvate (R00226, EC 2.2.1.6). Catalysed by acetolactate synthase I/II/III large subunit: HOP40_15065, HOP40_25375, HOP40_31890, HOP40_34465; acetolactate synthase I/III small subunit: ilvN (HOP40_15070).
- (S)-2-Acetolactate => (R)-2,3-Dihydroxy-3-methylbutanoate. (R)-2,3-Dihydroxy-3-methylbutanoate + NADP+ <=> (S)-2-Acetolactate + NADPH + H+ (R04439, EC 1.1.1.86). Catalysed by ketol-acid reductoisomerase: ilvC (HOP40_15075).
- (R)-2,3-Dihydroxy-3-methylbutanoate => 3-Methyl-2-oxobutanoic acid. (R)-2,3-Dihydroxy-3-methylbutanoate <=> 3-Methyl-2-oxobutanoic acid + H2O (R04441, EC 4.2.1.9). Catalysed by dihydroxy-acid dehydratase: ilvD (HOP40_15055), ilvD (HOP40_28615).
- 5,6-Dihydrouracil => 3-Ureidopropionate. 5,6-Dihydrouracil + H2O <=> 3-Ureidopropionate (R02269, EC 3.5.2.2). Catalysed by dihydropyrimidinase: hydA (HOP40_01220).
- 3-Ureidopropionate => beta-Alanine. 3-Ureidopropionate + H2O <=> beta-Alanine + CO2 + Ammonia (R00905, EC 3.5.1.6). Catalysed by beta-ureidopropionase: HOP40_01210.
- Pantetheine => Pantetheine 4'-phosphate. ATP + Pantetheine <=> ADP + Pantetheine 4'-phosphate (R02971, EC 2.7.1.33). Catalysed by type I pantothenate kinase: HOP40_25290; type III pantothenate kinase: HOP40_09570.
- N-((R)-Pantothenoyl)-L-cysteine => (R)-4'-Phosphopantothenoyl-L-cysteine. ATP + N-((R)-Pantothenoyl)-L-cysteine <=> ADP + (R)-4'-Phosphopantothenoyl-L-cysteine (R04391, EC 2.7.1.33). Catalysed by type I pantothenate kinase: HOP40_25290; type III pantothenate kinase: HOP40_09570.

## Compounds on the reference map, across all species
CoA; Pyruvate; L-Aspartate; Adenosine 3',5'-bisphosphate; L-Cysteine; beta-Alanine; Uracil; 3-Methyl-2-oxobutanoic acid; L-Valine; Acyl-carrier protein; 5,6-Dihydrouracil; (R)-Pantoate; Spermine; Pantetheine; Pantothenate; Dephospho-CoA; 2-Dehydropantoate; (R)-4-Dehydropantoate; (R)-3,3-Dimethylmalate; Pantetheine 4'-phosphate; 3-Ureidopropionate; D-4'-Phosphopantothenate; Apo-[acyl-carrier protein]; N-((R)-Pantothenoyl)-L-cysteine; (R)-2,3-Dihydroxy-3-methylbutanoate; (R)-4'-Phosphopantothenoyl-L-cysteine; 3-Aminopropanal; Pantothenol; (S)-2-Acetolactate; (R)-4-Phosphopantoate

## Modules complete in this genome
- Valine/isoleucine biosynthesis, pyruvate => valine / 2-oxobutanoate => isoleucine (M00019)
- Pantothenate biosynthesis, valine/L-aspartate => pantothenate (M00119)
- Coenzyme A biosynthesis, pantothenate => CoA (M00120)

## Related pathways
- Glycolysis / Gluconeogenesis; Pyrimidine metabolism; Alanine, aspartate and glutamate metabolism; Cysteine and methionine metabolism; Arginine and proline metabolism; beta-Alanine metabolism; Propanoate metabolism
